Polypeptide chain elongation in Kosakonia cowanii JCM 10956 = DSM 18146

Class: Protein biosynthesis. Proteins placed by automatic annotation (unreviewed entries).

Other members. Genes: efp (BWI95_03490, A0A807L934)
